Organism: Paenibacillus albus. Proteins placed by automatic annotation (unreviewed entries).

Sub-pathway: UDP-N-acetyl-alpha-D-glucosamine from N-acetyl-alpha-D-glucosamine 1-phosphate
Step 1 of 1: UDP-N-acetylglucosamine diphosphorylase (EC 2.7.7.23); glucosamine-1-phosphate N-acetyltransferase (EC 2.3.1.157). Genes: glmU (EJC50_03865, A0A3Q8X494)
  N-acetyl-alpha-D-glucosamine 1-phosphate + UTP + H(+) = UDP-N-acetyl-alpha-D-glucosamine + diphosphate [RHEA:13509]
  alpha-D-glucosamine 1-phosphate + acetyl-CoA = N-acetyl-alpha-D-glucosamine 1-phosphate + CoA + H(+) [RHEA:13725]

Pathway: UDP-N-acetyl-alpha-D-glucosamine biosynthesis (nucleotide-sugar biosynthesis) in Paenibacillus albus.
